Glycogen biosynthesis in Acetatifactor muris

Class: Glycan biosynthesis. Proteins placed by automatic annotation (unreviewed entries).

Member: glucose-1-phosphate adenylyltransferase (EC 2.7.7.27). Genes: glgC_1 (AMURIS_01712, A0A2K4ZEV2), glgC_2 (AMURIS_05503, A0A2K4ZQK2)
  alpha-D-glucose 1-phosphate + ATP + H(+) = ADP-alpha-D-glucose + diphosphate [RHEA:12120]
Member: starch synthase (EC 2.4.1.21). Genes: glgA_1 (AMURIS_00986, A0A2K4ZCU3)
  [(1->4)-alpha-D-glucosyl](n) + ADP-alpha-D-glucose = [(1->4)-alpha-D-glucosyl](n+1) + ADP + H(+) [RHEA:18189]
Other members. Genes: glgB_1 (AMURIS_00166, A0A2K4ZAH2), glgB_2 (AMURIS_01227, A0A2K4ZDI1)
